NAD(+) biosynthesis in Niallia circulans

Class: Cofactor biosynthesis. Proteins placed by automatic annotation (unreviewed entries).

Sub-pathway: iminoaspartate from L-aspartate (oxidase route)
Step 1 of 1: L-aspartate oxidase (EC 1.4.3.16). Genes: ABW02_24360 (A0A0J1HWT1)
  L-aspartate + O2 = iminosuccinate + H2O2 [RHEA:25876]

Sub-pathway: nicotinate D-ribonucleotide from nicotinate
Step 1 of 1: nicotinate phosphoribosyltransferase (EC 6.3.4.21). Genes: ABW02_16630 (A0A0J1IGJ1), ABW02_08695 (A0A0J1IM41)
  5-phospho-alpha-D-ribose 1-diphosphate + nicotinate + ATP + H2O = nicotinate beta-D-ribonucleotide + ADP + phosphate + diphosphate [RHEA:36163]

Sub-pathway: quinolinate from iminoaspartate
Step 1 of 1: quinolinate synthase (EC 2.5.1.72). Genes: nadA (ABW02_24370, A0A0J1KN59)
  iminosuccinate + dihydroxyacetone phosphate = quinolinate + phosphate + 2 H2O + H(+) [RHEA:25888]

Sub-pathway: nicotinate D-ribonucleotide from quinolinate
Step 1 of 1: nicotinate-nucleotide diphosphorylase (carboxylating) (EC 2.4.2.19). Genes: ABW02_24365 (A0A0J1HWQ8)
  nicotinate beta-D-ribonucleotide + CO2 + diphosphate = quinolinate + 5-phospho-alpha-D-ribose 1-diphosphate + 2 H(+) [RHEA:12733]

Sub-pathway: deamido-NAD(+) from nicotinate D-ribonucleotide
Step 1 of 1: nicotinate-nucleotide adenylyltransferase (EC 2.7.7.18). Genes: nadD (ABW02_08700, A0A0J1IMC6), nadD (ABW02_07520, A0A0J1IN10)
  nicotinate beta-D-ribonucleotide + ATP + H(+) = deamido-NAD(+) + diphosphate [RHEA:22860]

Sub-pathway: NAD(+) from deamido-NAD(+) (ammonia route)
Step 1 of 1: NAD(+) synthase (EC 6.3.1.5). Genes: nadE (ABW02_16635, A0A0J1IGJ6)
  deamido-NAD(+) + NH4(+) + ATP = AMP + diphosphate + NAD(+) + H(+) [RHEA:21188]
